# Cutin, suberine and wax biosynthesis - Mycolicibacterium sp. HK-90
KEGG pathway myh00073
Organism: Mycolicibacterium sp. HK-90 (Prokaryotes > Bacteria > Actinomycetota > Mycolicibacterium)
Derived from the reference map by orthology, which does not show that the pathway is active here.
Class: Metabolism > Lipid metabolism

Reactions:
* Long-chain acyl-CoA + Primary alcohol => Wax ester. Long-chain acyl-CoA + Long-chain alcohol <=> CoA + Wax ester (R13459, EC 2.3.1.75). Catalysed by wax synthase / diacylglycerol O-acyltransferase: QU592_01300, QU592_03710, QU592_09130, QU592_12830, QU592_18920, QU592_20750, QU592_23190, QU592_29210.
* Long-chain acyl-CoA => Long-chain alcohol. Long-chain acyl-CoA + 2 NADPH + 2 H+ <=> Long-chain alcohol + 2 NADP+ + CoA (R10104, EC 1.2.1.84). Catalysed by alcohol-forming fatty acyl-CoA reductase: QU592_07820.
